MapMan bin: Amino acid metabolism > degradation > branched-chain amino acid > valine
Species: Musa acuminata
Database: MapMan bin assignment (PLAZA 5.0)
Identifier: 4.2.7.6
Parent bin: Amino acid metabolism > degradation > branched-chain amino acid
Child terms with annotated genes: Amino acid metabolism > degradation > branched-chain amino acid > valine > 3-hydroxyisobutyrate dehydrogenase (1); Amino acid metabolism > degradation > branched-chain amino acid > valine > methylmalonate-semialdehyde dehydrogenase (1)

Amino acid metabolism > degradation > branched-chain amino acid > valine > 3-hydroxyisobutyrate dehydrogenase (1):
Ma09_g31030

Amino acid metabolism > degradation > branched-chain amino acid > valine > methylmalonate-semialdehyde dehydrogenase (1):
Ma04_g28920
